A KEGG organism pathway
Organism: Papilio xuthus (Asian swallowtail) (Eukaryotes > Animals > Insects > Lepidoptera)
Genes are placed on KEGG's reference pathway by orthology. The organism may not use every step.

[Interactions and regulation (reference wiring, genes placed by orthology)]
- Col4a1 group (Col4a1, vkg, 106122640 [COL2A], 106114562 [COL4A]) activates mys.
- LanB2 group (LanB2, LanA, 106123375 [LAMB1], 106127463 [LAMA1_2]) activates mys.
- Col4a1 group activates mys.
- LanB2 group activates mys.
- LanB2 group activates mys.
- Tsp activates mys.
- Col4a1 group activates mys.
- Col4a1 group activates mys.
- LanB2 group activates mys.
- Tsp activates 106127237 [ITGA2B].
- LanB2 group activates 106115974 [SV2] group (106115974 [SV2], 106117113 [SV2], 106118013 [SV2], 106119388 [SV2], 106124937 [SV2]).
- Col4a1 group activates mys.
- Col4a1 group activates mys.
- LanB2 group activates mys.
- LanB2 group activates Dg.
- 106124557 [AGRN] activates Dg.
- LanB2 group activates the complex of mew + mys.

[Genes]
- 106122640: fibril-forming collagen alpha chain-like isoform X1 [K19719]
- 106114562: collagen alpha-5(IV) chain-like [K06237]
- Col4a1 (106127478): collagen alpha-1(IV) chain [K06237]
- vkg (106127480): collagen alpha-1(IV) chain [K06237]
- 106127463: laminin subunit alpha-1-like [K05637]
- LanA (106126224): laminin subunit alpha [K06240]
- 106123375: laminin subunit beta-1 [K05636]
- LanB2 (106126225): laminin subunit gamma-1 [K05635]
- Tsp (106114023): cartilage oligomeric matrix protein [K04659]
- 106124557: agrin-like isoform X1 [K06254]
- 106127237: integrin alpha-PS3-like [K06476]
- 106124076: integrin alpha-4-like [K06483]
- mew (106115894): integrin alpha-PS1 isoform X1 [K06583]
- mys (106128441): integrin beta-PS [K05719]
- 106115974: synaptic vesicle glycoprotein 2C-like [K06258]
- 106117113: synaptic vesicle glycoprotein 2C-like [K06258]
- 106118013: synaptic vesicle glycoprotein 2B-like [K06258]
- 106119388: synaptic vesicle glycoprotein 2B-like [K06258]
- 106124937: synaptic vesicle glycoprotein 2C-like [K06258]
- Dg (106114239): dystroglycan isoform X1 [K06265]

Name of this pathway: ECM-receptor interaction - Papilio xuthus (Asian swallowtail)
KEGG pathway pxu04512
Class: Environmental Information Processing > Signaling molecules and interaction
